UDP-alpha-D-glucuronate biosynthesis in Microvirgula aerodenitrificans

Class: Nucleotide-sugar biosynthesis. Proteins placed by automatic annotation (unreviewed entries).

Sub-pathway: UDP-alpha-D-glucuronate from UDP-alpha-D-glucose
Step 1 of 1: UDP-glucose 6-dehydrogenase (EC 1.1.1.22). Genes: DAI18_08860 (A0A2S0P9U6)
  UDP-alpha-D-glucose + 2 NAD(+) + H2O = UDP-alpha-D-glucuronate + 2 NADH + 3 H(+) [RHEA:23596]
